1,6-anhydro-N-acetylmuramate degradation in Glycocaulis alkaliphilus

Class: Amino-sugar metabolism. Proteins placed by automatic annotation (unreviewed entries).

Member: anhydro-N-acetylmuramic acid kinase (EC 2.7.1.170). Genes: anmK (X907_1487, A0A3T0E9T3)
  1,6-anhydro-N-acetyl-beta-muramate + ATP + H2O = N-acetyl-D-muramate 6-phosphate + ADP + H(+) [RHEA:24952]
